A KEGG organism pathway
Organism: Uncultured Sphingopyxis sp. UC10 (Prokaryotes > Bacteria > Alphaproteobacteria > Sphingopyxis)
The steps and any description are KEGG's general ones. This genome's genes are matched to them by orthology.

Reaction sequence 1
1) 5-Phospho-alpha-D-ribose 1-diphosphate + L-Glutamine => 5-Phosphoribosylamine. 5-Phosphoribosylamine + Diphosphate + L-Glutamate <=> L-Glutamine + 5-Phospho-alpha-D-ribose 1-diphosphate + H2O (R01072, EC 2.4.2.14). Catalysed by amidophosphoribosyltransferase: purF (SPPYR_1693).
2) 5-Phosphoribosylamine => 5'-Phosphoribosylglycinamide. ATP + 5-Phosphoribosylamine + Glycine <=> ADP + Orthophosphate + 5'-Phosphoribosylglycinamide (R04144, EC 6.3.4.13). Catalysed by phosphoribosylamine---glycine ligase: purD (SPPYR_3458).
3) 5'-Phosphoribosylglycinamide => 5'-Phosphoribosyl-N-formylglycinamide. 10-Formyltetrahydrofolate + 5'-Phosphoribosylglycinamide <=> Tetrahydrofolate + 5'-Phosphoribosyl-N-formylglycinamide (R04325, EC 2.1.2.2). Catalysed by phosphoribosylglycinamide formyltransferase 1: SPPYR_1004, SPPYR_1003.
4) 5'-Phosphoribosyl-N-formylglycinamide => 2-(Formamido)-N1-(5'-phosphoribosyl)acetamidine. ATP + 5'-Phosphoribosyl-N-formylglycinamide + L-Glutamine + H2O <=> ADP + Orthophosphate + 2-(Formamido)-N1-(5'-phosphoribosyl)acetamidine + L-Glutamate (R04463, EC 6.3.5.3). Catalysed by phosphoribosylformylglycinamidine synthase subunit PurS: SPPYR_0383; phosphoribosylformylglycinamidine synthase subunit PurQ / glutaminase: purQ (SPPYR_0384); phosphoribosylformylglycinamidine synthase subunit PurL: purL (SPPYR_0514).
5) 2-(Formamido)-N1-(5'-phosphoribosyl)acetamidine => Aminoimidazole ribotide. ATP + 2-(Formamido)-N1-(5'-phosphoribosyl)acetamidine <=> ADP + Orthophosphate + Aminoimidazole ribotide (R04208, EC 6.3.3.1). Catalysed by phosphoribosylformylglycinamidine cyclo-ligase: purM (SPPYR_1005).
6) Aminoimidazole ribotide => 5-Carboxyamino-1-(5-phospho-D-ribosyl)imidazole. ATP + Aminoimidazole ribotide + HCO3- <=> ADP + Orthophosphate + 5-Carboxyamino-1-(5-phospho-D-ribosyl)imidazole (R07404, EC 6.3.4.18). Catalysed by 5-(carboxyamino)imidazole ribonucleotide synthase: purK (SPPYR_3842).
7) 5-Carboxyamino-1-(5-phospho-D-ribosyl)imidazole <=> 1-(5-Phospho-D-ribosyl)-5-amino-4-imidazolecarboxylate (R07405, EC 5.4.99.18). Catalysed by 5-(carboxyamino)imidazole ribonucleotide mutase: purE (SPPYR_3843).
8) 1-(5-Phospho-D-ribosyl)-5-amino-4-imidazolecarboxylate <=> 1-(5'-Phosphoribosyl)-5-amino-4-(N-succinocarboxamide)-imidazole. ATP + 1-(5-Phospho-D-ribosyl)-5-amino-4-imidazolecarboxylate + L-Aspartate <=> ADP + Orthophosphate + 1-(5'-Phosphoribosyl)-5-amino-4-(N-succinocarboxamide)-imidazole (R04591, EC 6.3.2.6). Catalysed by phosphoribosylaminoimidazole-succinocarboxamide synthase: purC (SPPYR_0320).
9) 1-(5'-Phosphoribosyl)-5-amino-4-(N-succinocarboxamide)-imidazole <=> 1-(5'-Phosphoribosyl)-5-amino-4-imidazolecarboxamide. 1-(5'-Phosphoribosyl)-5-amino-4-(N-succinocarboxamide)-imidazole <=> Fumarate + 1-(5'-Phosphoribosyl)-5-amino-4-imidazolecarboxamide (R04559, EC 4.3.2.2). Catalysed by adenylosuccinate lyase: purB (SPPYR_1963).
10) 1-(5'-Phosphoribosyl)-5-amino-4-imidazolecarboxamide => 1-(5'-Phosphoribosyl)-5-formamido-4-imidazolecarboxamide. 10-Formyltetrahydrofolate + 1-(5'-Phosphoribosyl)-5-amino-4-imidazolecarboxamide <=> Tetrahydrofolate + 1-(5'-Phosphoribosyl)-5-formamido-4-imidazolecarboxamide (R04560, EC 2.1.2.3). Catalysed by phosphoribosylaminoimidazolecarboxamide formyltransferase / IMP cyclohydrolase: purH (SPPYR_3192).
11) 1-(5'-Phosphoribosyl)-5-formamido-4-imidazolecarboxamide <=> IMP. IMP + H2O <=> 1-(5'-Phosphoribosyl)-5-formamido-4-imidazolecarboxamide (R01127, EC 3.5.4.10). Catalysed by phosphoribosylaminoimidazolecarboxamide formyltransferase / IMP cyclohydrolase: purH.

Reaction sequence 2
1) IMP => Xanthosine 5'-phosphate. IMP + NAD+ + H2O <=> Xanthosine 5'-phosphate + NADH + H+ (R01130, EC 1.1.1.205). Catalysed by IMP dehydrogenase: guaB (SPPYR_0992).
2) Xanthosine 5'-phosphate => GMP. ATP + Xanthosine 5'-phosphate + Ammonia <=> AMP + Diphosphate + GMP (R01230, EC 6.3.5.2). Catalysed by GMP synthase (glutamine-hydrolysing): guaA (SPPYR_2607). Alternatively: ATP + Xanthosine 5'-phosphate + L-Glutamine + H2O <=> AMP + Diphosphate + GMP + L-Glutamate (R01231, EC 6.3.5.2). Catalysed by GMP synthase (glutamine-hydrolysing): guaA.
3) GMP <=> GDP. ATP + GMP <=> ADP + GDP (R00332, EC 2.7.4.8). Catalysed by guanylate kinase: gmk (SPPYR_3174).
4) GDP <=> GTP. ATP + GDP <=> ADP + GTP (R00330, EC 2.7.4.6). Catalysed by nucleoside-diphosphate kinase: ndk (SPPYR_1002).

Reaction sequence 3
1) IMP => N6-(1,2-Dicarboxyethyl)-AMP. GTP + IMP + L-Aspartate <=> GDP + Orthophosphate + N6-(1,2-Dicarboxyethyl)-AMP (R01135, EC 6.3.4.4). Catalysed by adenylosuccinate synthase: purA (SPPYR_2634).
2) N6-(1,2-Dicarboxyethyl)-AMP => AMP. N6-(1,2-Dicarboxyethyl)-AMP <=> Fumarate + AMP (R01083, EC 4.3.2.2). Catalysed by adenylosuccinate lyase: purB.
3) AMP <=> ADP. ATP + AMP <=> 2 ADP (R00127, EC 2.7.4.3). Catalysed by adenylate kinase: adk (SPPYR_3684).
4) ADP <=> ATP. ATP + NDP <=> ADP + Nucleoside triphosphate (R00331, EC 2.7.4.6). Catalysed by nucleoside-diphosphate kinase: ndk.

Reaction sequence 4
1) ADP => dADP. dADP + Thioredoxin disulfide + H2O <=> Thioredoxin + ADP (R02017, EC 1.17.4.1). Catalysed by ribonucleoside-diphosphate reductase alpha chain: SPPYR_3080; ribonucleoside-diphosphate reductase beta chain: SPPYR_3081.
2) dADP <=> dATP. ATP + dADP <=> ADP + dATP (R01137, EC 2.7.4.6). Catalysed by nucleoside-diphosphate kinase: ndk.
3) New starting compound: GDP => dGDP. dGDP + Thioredoxin disulfide + H2O <=> GDP + Thioredoxin (R02019, EC 1.17.4.1). Catalysed by ribonucleoside-diphosphate reductase alpha chain: SPPYR_3080; ribonucleoside-diphosphate reductase beta chain: SPPYR_3081.
4) dGDP <=> dGTP. ATP + dGDP <=> ADP + dGTP (R01857, EC 2.7.4.6). Catalysed by nucleoside-diphosphate kinase: ndk.
5) New starting compound: CDP => dCDP. dCDP + Thioredoxin disulfide + H2O <=> Thioredoxin + CDP (R02024, EC 1.17.4.1). Catalysed by ribonucleoside-diphosphate reductase alpha chain: SPPYR_3080; ribonucleoside-diphosphate reductase beta chain: SPPYR_3081.
6) dCDP => dCTP. ATP + dCDP <=> ADP + dCTP (R02326, EC 2.7.4.6). Catalysed by nucleoside-diphosphate kinase: ndk.
7) New starting compound: UDP => dUDP. dUDP + Thioredoxin disulfide + H2O <=> Thioredoxin + UDP (R02018, EC 1.17.4.1). Catalysed by ribonucleoside-diphosphate reductase alpha chain: SPPYR_3080; ribonucleoside-diphosphate reductase beta chain: SPPYR_3081.
8) dUDP => dUTP. ATP + dUDP <=> ADP + dUTP (R02331, EC 2.7.4.6). Catalysed by nucleoside-diphosphate kinase: ndk.

Reaction sequence 5 (genes listed for only part of it)
1) AMP => IMP. Reaction R00181. No gene is listed for this step.
2) IMP => Inosine. IMP + H2O <=> Inosine + Orthophosphate (R01126, EC 3.1.3.5). Catalysed by 5'/3'-nucleotidase: surE (SPPYR_2504).
3) From the substrate of step 1: AMP => Adenosine. AMP + H2O <=> Adenosine + Orthophosphate (R00183, EC 3.1.3.5). Catalysed by 5'/3'-nucleotidase: surE.
4) Adenosine => Inosine. Adenosine + H2O <=> Inosine + Ammonia (R01560, EC 3.5.4.4). Catalysed by purine-nucleoside/S-methyl-5'-thioadenosine phosphorylase / adenosine deaminase: SPPYR_2663.
5) Inosine <=> Hypoxanthine. Inosine + Orthophosphate <=> Hypoxanthine + alpha-D-Ribose 1-phosphate (R01863, EC 2.4.2.1). Catalysed by purine-nucleoside/S-methyl-5'-thioadenosine phosphorylase / adenosine deaminase: SPPYR_2663.
6) Hypoxanthine => Xanthine. Reaction R01768 or R01769. No gene is listed for this step.
7) Xanthine => Urate. Reaction R02103 or R02107. No gene is listed for this step.

Reaction sequence 6 (genes listed for only part of it)
1) GMP => Guanosine. GMP + H2O <=> Guanosine + Orthophosphate (R01227, EC 3.1.3.5). Catalysed by 5'/3'-nucleotidase: surE.
2) Guanosine <=> Guanine. Guanosine + Orthophosphate <=> Guanine + alpha-D-Ribose 1-phosphate (R02147, EC 2.4.2.1). Catalysed by purine-nucleoside/S-methyl-5'-thioadenosine phosphorylase / adenosine deaminase: SPPYR_2663.
3) Guanine => Xanthine. Guanine + H2O <=> Xanthine + Ammonia (R01676, EC 3.5.4.3). Catalysed by guanine deaminase: guaD (SPPYR_0247).
4) Xanthine => Urate. Reaction R02103 or R02107. No gene is listed for this step.

Further reactions
* D-Ribose 5-phosphate => 5-Phospho-alpha-D-ribose 1-diphosphate. ATP + D-Ribose 5-phosphate <=> AMP + 5-Phospho-alpha-D-ribose 1-diphosphate (R01049, EC 2.7.6.1). Catalysed by ribose-phosphate pyrophosphokinase: prsA (SPPYR_3828).
* 1-(5'-Phosphoribosyl)-5-amino-4-imidazolecarboxamide <=> 5-Amino-4-imidazolecarboxyamide. 1-(5'-Phosphoribosyl)-5-amino-4-imidazolecarboxamide + Diphosphate <=> 5-Amino-4-imidazolecarboxyamide + 5-Phospho-alpha-D-ribose 1-diphosphate (R04378, EC 2.4.2.7). Catalysed by adenine phosphoribosyltransferase: apt (SPPYR_2087).
* AMP => Adenine. AMP + H2O <=> Adenine + D-Ribose 5-phosphate (R00182, EC 3.2.2.4). Catalysed by AMP nucleosidase: amn (SPPYR_0137).
* Adenine => Hypoxanthine. Adenine + H2O <=> Hypoxanthine + Ammonia (R01244, EC 3.5.4.2). Catalysed by adenine deaminase: SPPYR_1719, SPPYR_0336.
* dAMP <=> dADP. ATP + dAMP <=> ADP + dADP (R01547, EC 2.7.4.3). Catalysed by adenylate kinase: adk.
* dAMP <=> Deoxyadenosine. dAMP + H2O <=> Deoxyadenosine + Orthophosphate (R02088, EC 3.1.3.5). Catalysed by 5'/3'-nucleotidase: surE.
* AMP <=> Adenine. AMP + Diphosphate <=> Adenine + 5-Phospho-alpha-D-ribose 1-diphosphate (R00190, EC 2.4.2.7). Catalysed by adenine phosphoribosyltransferase: apt.
* Adenosine <=> Adenine. Adenosine + Orthophosphate <=> Adenine + alpha-D-Ribose 1-phosphate (R01561, EC 2.4.2.1). Catalysed by purine-nucleoside/S-methyl-5'-thioadenosine phosphorylase / adenosine deaminase: SPPYR_2663.
* Xanthosine 5'-phosphate => Xanthosine. Xanthosine 5'-phosphate + H2O <=> Xanthosine + Orthophosphate (R02719, EC 3.1.3.5). Catalysed by 5'/3'-nucleotidase: surE.
* ATP => AMP. ATP + H2O <=> AMP + Diphosphate (R00087, EC 3.6.1.9). Catalysed by nucleoside triphosphate diphosphatase: mazG (SPPYR_1936).
* ATP => 3',5'-Cyclic AMP. ATP <=> 3',5'-Cyclic AMP + Diphosphate (R00089, EC 4.6.1.1). Catalysed by adenylate cyclase: SPPYR_2697.
* 3',5'-Cyclic AMP => AMP. 3',5'-Cyclic AMP + H2O <=> AMP (R00191, EC 3.1.4.53). Catalysed by 3',5'-cyclic-AMP phosphodiesterase: cpdA (SPPYR_2704).
* dGTP => dGMP. dGTP + H2O <=> dGMP + Diphosphate (R01855, EC 3.6.1.-). Catalysed by XTP/dITP diphosphohydrolase: yggV (SPPYR_2476).
* dGMP <=> Deoxyguanosine. dGMP + H2O <=> Deoxyguanosine + Orthophosphate (R01968, EC 3.1.3.5). Catalysed by 5'/3'-nucleotidase: surE.
* dGMP <=> dGDP. ATP + dGMP <=> ADP + dGDP (R02090, EC 2.7.4.8). Catalysed by guanylate kinase: gmk.
* N6-Succino-2-amino-2'-deoxyadenylate => dZMP. N6-Succino-2-amino-2'-deoxyadenylate <=> dZMP + Fumarate (R12851, EC 4.3.2.2). Catalysed by adenylosuccinate lyase: purB.
* dZMP => dZDP. dZMP + ATP <=> dZDP + ADP (R12852, EC 2.7.4.8). Catalysed by guanylate kinase: gmk.
* dZDP => dZTP. dZDP + ATP <=> dZTP + ADP (R12853, EC 2.7.4.6). Catalysed by nucleoside-diphosphate kinase: ndk.
* dGTP => Deoxyguanosine. dGTP + H2O <=> Deoxyguanosine + Triphosphate (R01856, EC 3.1.5.1). Catalysed by dGTPase: dgtP (SPPYR_0919), SPPYR_0020.
* GTP => GMP. GTP + H2O <=> GMP + Diphosphate (R00426, EC 3.6.1.9). Catalysed by nucleoside triphosphate diphosphatase: mazG.
* GTP => Guanosine 3'-diphosphate 5'-triphosphate. ATP + GTP <=> AMP + Guanosine 3'-diphosphate 5'-triphosphate (R00429, EC 2.7.6.5). Catalysed by GTP diphosphokinase / guanosine-3',5'-bis(diphosphate) 3'-diphosphatase: rsh (SPPYR_3400).
* Guanosine 3'-diphosphate 5'-triphosphate <=> Guanosine 3',5'-bis(diphosphate). Guanosine 3'-diphosphate 5'-triphosphate + H2O <=> Guanosine 3',5'-bis(diphosphate) + Orthophosphate (R03409, EC 3.6.1.11, 3.6.1.40). Catalysed by exopolyphosphatase / guanosine-5'-triphosphate,3'-diphosphate pyrophosphatase: SPPYR_1009, SPPYR_3883.
* Guanosine 3',5'-bis(diphosphate) <=> GDP. Guanosine 3',5'-bis(diphosphate) + H2O <=> GDP + Diphosphate (R00336, EC 3.1.7.2). Catalysed by GTP diphosphokinase / guanosine-3',5'-bis(diphosphate) 3'-diphosphatase: rsh.
* GTP => 3',5'-Cyclic GMP. GTP <=> 3',5'-Cyclic GMP + Diphosphate (R00434, EC 4.6.1.1). Catalysed by adenylate cyclase: SPPYR_2697.
* IDP <=> ITP. ATP + IDP <=> ADP + ITP (R00722, EC 2.7.4.6). Catalysed by nucleoside-diphosphate kinase: ndk.
* ITP => IMP. ITP + H2O <=> IMP + Diphosphate (R00720, EC 3.6.1.66). Catalysed by XTP/dITP diphosphohydrolase: yggV; nucleoside triphosphate diphosphatase: mazG.
* ADP-ribose => D-Ribose 5-phosphate. ADP-ribose + H2O <=> AMP + D-Ribose 5-phosphate (R01054, EC 3.6.1.13, 3.6.1.-). Catalysed by ADP-ribose diphosphatase: SPPYR_3027.
* XTP => Xanthosine 5'-phosphate. XTP + H2O <=> Xanthosine 5'-phosphate + Diphosphate (R02720, EC 3.6.1.66). Catalysed by XTP/dITP diphosphohydrolase: yggV.
* dIDP <=> dITP. ATP + dIDP <=> ADP + dITP (R03530, EC 2.7.4.6). Catalysed by nucleoside-diphosphate kinase: ndk.
* dITP => 2'-Deoxyinosine 5'-phosphate. dITP + H2O <=> 2'-Deoxyinosine 5'-phosphate + Diphosphate (R03531, EC 3.6.1.66). Catalysed by XTP/dITP diphosphohydrolase: yggV.
* 3'-AMP => Adenosine. 3'-AMP + H2O <=> Adenosine + Orthophosphate (R01562, EC 3.1.3.6). Catalysed by 5'/3'-nucleotidase: surE.
* Guanosine 3'-phosphate => Guanosine. Guanosine 3'-phosphate + H2O <=> Guanosine + Orthophosphate (R02148, EC 3.1.3.6). Catalysed by 5'/3'-nucleotidase: surE.
* Sulfate => Adenylyl sulfate. ATP + Sulfate <=> Diphosphate + Adenylyl sulfate (R00529, EC 2.7.7.4). Catalysed by bifunctional enzyme CysN/CysC: nodQ (SPPYR_1710); sulfate adenylyltransferase subunit 2: cysD (SPPYR_1709).
* Adenylyl sulfate => 3'-Phosphoadenylyl sulfate. ATP + Adenylyl sulfate <=> ADP + 3'-Phosphoadenylyl sulfate (R00509, EC 2.7.1.25). Catalysed by bifunctional enzyme CysN/CysC: nodQ.

Name of this pathway: Purine metabolism - Uncultured Sphingopyxis sp. UC10
KEGG pathway sphu00230
Class: Metabolism > Nucleotide metabolism

Modules complete in this genome
* De novo purine biosynthesis, PRPP + glutamine => IMP (M00048)
* Adenine ribonucleotide biosynthesis, IMP => ADP,ATP (M00049)
* Guanine ribonucleotide biosynthesis, IMP => GDP,GTP (M00050)
* Deoxyribonucleotide biosynthesis, ADP/GDP/CDP/UDP => dATP/dGTP/dCTP/dUTP (M00053)
* PRPP biosynthesis, ribose-5P => PRPP (M00005)
